Organism: Nelumbo nucifera. Proteins placed by automatic annotation (unreviewed entries).

Sub-pathway: D-glyceraldehyde 3-phosphate and glycerone phosphate from D-glucose
Step 1 of 4: hexokinase (EC 2.7.1.1). Genes: LOC104592043 (A0A1U7Z7W5), LOC104604479 (A0A1U8AV79), HUJ06_002809 (A0A822ZMI7)
  a D-hexose + ATP = a D-hexose 6-phosphate + ADP + H(+) [RHEA:22740]
  D-fructose + ATP = D-fructose 6-phosphate + ADP + H(+) [RHEA:16125]
Step 2 of 4: glucose-6-phosphate isomerase (EC 5.3.1.9). Genes: LOC104595713 (A0A1U7ZNH2), LOC104601885 (A0A1U8A8L1), LOC104603808 (A0A1U8AJY6), LOC104608602 (A0A1U8AXV1), pgi (HUJ06_023149, A0A822XRU1), pgi (HUJ06_023538, A0A822XTC9), pgi (HUJ06_015025, A0A822Z6L9), pgi (HUJ06_015300, A0A822Z7Z4)
  alpha-D-glucose 6-phosphate = beta-D-fructose 6-phosphate [RHEA:11816]
Step 3 of 4: diphosphate--fructose-6-phosphate 1-phosphotransferase (EC 2.7.1.90). Genes: LOC104588051 (A0A1U7ZAF2), LOC104594094 (A0A1U7ZFN0), PFP-BETA (HUJ06_024941, A0A822Y1E7)
  beta-D-fructose 6-phosphate + diphosphate = beta-D-fructose 1,6-bisphosphate + phosphate + H(+) [RHEA:13613]
Step 3 of 4: 6-phosphofructokinase (EC 2.7.1.11). Genes: LOC104589818 (A0A1U7Z363), LOC104588249 (A0A1U7Z9L9), LOC104597444 (A0A1U7ZUI8), LOC104598147 (A0A1U7ZX88), LOC104603904 (A0A1U8AGW8), LOC104604460 (A0A1U8AV52), LOC104610484 (A0A1U8B3P6), PFK (HUJ06_019860, A0A822XDZ2), HUJ06_025278 (A0A822XYG9), PFK (HUJ06_005503, A0A822YRV9), HUJ06_018832 (A0A822ZZV6)
  beta-D-fructose 6-phosphate + ATP = beta-D-fructose 1,6-bisphosphate + ADP + H(+) [RHEA:16109]
Step 4 of 4: fructose-bisphosphate aldolase (EC 4.1.2.13). Genes: LOC104587765 (A0A1U7YTW5), LOC104589811 (A0A1U7ZG83), LOC104594310 (A0A1U7ZIH2), LOC104592611 (A0A1U7ZP21), LOC104602041 (A0A1U8AMD5), LOC104607517 (A0A1U8B5L7), LOC104613328 (A0A1U8BD39), LOC104612484 (A0A1U8BE30), HUJ06_025186 (A0A822XVF0), HUJ06_025288 (A0A822XYI4), HUJ06_030198 (A0A822Y8A4), HUJ06_010781 (A0A822YH61), HUJ06_006111 (A0A822YV71), HUJ06_014748 (A0A822ZAF3), HUJ06_016888 (A0A822ZTU8), HUJ06_018586 (A0A822ZZY0)
  beta-D-fructose 1,6-bisphosphate = D-glyceraldehyde 3-phosphate + dihydroxyacetone phosphate [RHEA:14729]

Sub-pathway: pyruvate from D-glyceraldehyde 3-phosphate
Step 3 of 5: phosphoglycerate mutase (2,3-diphosphoglycerate-dependent) (EC 5.4.2.11); phosphoglycerate mutase (2,3-diphosphoglycerate-independent) (EC 5.4.2.12). Genes: LOC104612943 (A0A1U8BC48), HUJ06_012856 (A0A822YWR9)
  (2R)-2-phosphoglycerate = (2R)-3-phosphoglycerate [RHEA:15901]
Step 5 of 5: pyruvate kinase (EC 2.7.1.40). Genes: LOC104587381 (A0A1U7YVE9), LOC104591283 (A0A1U7ZB70), LOC104591309 (A0A1U7ZJD3), LOC104597708 (A0A1U7ZZC7), LOC104600275 (A0A1U8AGB9), LOC104604215 (A0A1U8AGL9), LOC104606028 (A0A1U8ANE8), LOC104610400 (A0A1U8B3F0), LOC104611174 (A0A1U8B623), LOC104610148 (A0A1U8B632), LOC104611302 (A0A1U8BA50), LOC104613264 (A0A1U8BD18), LOC104612526 (A0A1U8BMK1), LOC104610149 (A0A1U8Q9H2), HUJ06_019644 (A0A822XGF0), HUJ06_020565 (A0A822XGP2), HUJ06_021163 (A0A822XH40), HUJ06_031652 (A0A822Y816), HUJ06_030150 (A0A822Y8U0), HUJ06_030838 (A0A822Y9X3), HUJ06_011591 (A0A822YJI8), HUJ06_011592 (A0A822YME0), HUJ06_007275 (A0A822YR11), HUJ06_007705 (A0A822YSC6), HUJ06_000273 (A0A822ZBY2), HUJ06_000949 (A0A822ZGX4), HUJ06_004504 (A0A822ZJJ7), HUJ06_016754 (A0A822ZPK0)
  pyruvate + ATP = phosphoenolpyruvate + ADP + H(+) [RHEA:18157]

Not placed at a step:
Other members. Genes: LOC104589874 (A0A1U7Z6W1), LOC104587589 (A0A1U7Z901), LOC104597028 (A0A1U7ZR41), LOC104597800 (A0A1U7ZZK4), LOC104601180 (A0A1U8A7Z9), LOC104601048 (A0A1U8AB51), LOC104603836 (A0A1U8AFE6), LOC104600649 (A0A1U8AIP2), LOC104603994 (A0A1U8ATN5), LOC104606877 (A0A1U8B3H7), LOC104612508 (A0A1U8BAB3), LOC104608892 (A0A1U8BAZ0), LOC104611838 (A0A1U8BC41), LOC104610420 (A0A1U8BFS6), LOC104605346 (A0A1U8Q736), LOC104607580 (A0A1U8Q8B1), HUJ06_020143 (A0A822XEC6), HUJ06_022377 (A0A822XHG3), HUJ06_022677 (A0A822XI69), HUJ06_025193 (A0A822XTL3), HUJ06_028078 (A0A822Y1W9), PFP-ALPHA (HUJ06_025521, A0A822Y349), HUJ06_029695 (A0A822Y6Z4), HUJ06_030171 (A0A822Y9D8), HUJ06_030990 (A0A822YB48), HUJ06_011174 (A0A822YJN7), HUJ06_010087 (A0A822YK00), HUJ06_005821 (A0A822YUF4), HUJ06_006735 (A0A822YY34), HUJ06_006925 (A0A822YYK8), HUJ06_015490 (A0A822Z8J7), PFP-ALPHA (HUJ06_016222, A0A822ZEN0), HUJ06_000778 (A0A822ZLC5), PFP-ALPHA (HUJ06_016400, A0A822ZNT4), HUJ06_004505 (A0A822ZS93), HUJ06_016692 (A0A822ZTR7), HUJ06_018607 (A0A822ZVZ8)

Pathway: glycolysis (carbohydrate degradation) in Nelumbo nucifera.
